Homologous recombination - Staphylococcus carnosus subsp. carnosus
KEGG pathway sca03440
Organism: Staphylococcus carnosus subsp. carnosus (Prokaryotes > Bacteria > Bacilli > Staphylococcus)
Projected from a reference pathway through KEGG orthologs, so not all of it need apply to this organism.
Class: Genetic Information Processing > Replication and repair

[Genes]
SCA_1247: putative single-strand DNA-specific exonuclease [K07462; EC 3.1.-.-]
ssb (SCA_0027): putative single-strand DNA-binding protein [K03111]
ssb (SCA_1600): single strand DNA-binding protein [K03111]
ssb (SCA_0475): putative single strand DNA binding protein,phage associated [K03111]
recF (SCA_2471): DNA repair and genetic recombination protein [K03629]
recO (SCA_1188): putative recombination protein O [K03584]
recR (SCA_0121): putative recombination protein [K06187]
recA (SCA_0926): RecA protein (recombinase A) [K03553]
polA (SCA_1297): DNA polymerase I [K02335; EC 2.7.7.7]
ruvA (SCA_1253): holliday junction DNA helicase [K03550]
ruvB (SCA_1252): holliday junction DNA helicase [K03551; EC 5.6.2.4]
recG (SCA_0850): putative ATP-dependent DNA helicase RecG [K03655; EC 5.6.2.4]
SCA_1231: conserved hypothetical protein [K03581; EC 3.1.11.5]
dnaE (SCA_1308): DNA polymerase III alpha subunit [K02337; EC 2.7.7.7]
polC (SCA_0899): homolog of DNA polymerase III, alpha subunit [K03763; EC 2.7.7.7]
dnaN (SCA_2473): DNA polymerase III beta subunit [K02338; EC 2.7.7.7]
dnaX (SCA_0119): DNA polymerase III gamma and tau subunits [K02343; EC 2.7.7.7]
SCA_1208: putative DNA-binding protein [K02340; EC 2.7.7.7]
holB (SCA_0125): putative DNA polymerase III, delta' subunit [K02341; EC 2.7.7.7]
SCA_1466: conserved hypothetical protein [K02342; EC 2.7.7.7]
priA (SCA_0830): putative primosomal replication factor Y (primosomal protein N') [K04066; EC 5.6.2.4]
